# Edwardsiella tarda AL98-87

Carbohydrate-active enzymes of this genome, by CAZy family (locus or protein name [GenBank protein]).
Taxonomy ID: 636
Lineage: cellular organisms; Bacteria; Pseudomonadati; Pseudomonadota; Gammaproteobacteria; Enterobacterales; Hafniaceae; Edwardsiella
Glycoside Hydrolases (GH) in 30 proteins; GlycosylTransferases (GT) in 33 proteins; Polysaccharide Lyases (PL) in 2 proteins; Carbohydrate Esterases (CE) in 3 proteins; Carbohydrate-Binding Modules (CBM) in 6 proteins

GH1 (1): DCF75_02305 [UCQ54732.1]
GH2 (1): DCF75_07180 [UCQ55615.1]
GH3 (2): DCF75_05075 (BglX) [UCQ55216.1]; DCF75_09065 (NagZ) [UCQ52933.1]
GH4 (3): DCF75_07270 [UCQ55630.1]; DCF75_02135 [UCQ54701.1]; DCF75_06925 [UCQ55567.1]
GH8 (1): DCF75_00485 (BcsZ) [UCQ54402.1]
GH13 (1): DCF75_07815 [UCQ55728.1]
GH20 (1): DCF75_04090 [UCQ55850.1]
GH23 (5): DCF75_13890 (SltY) [UCQ55949.1]; DCF75_03850 [UCQ55849.1]; DCF75_15335 (MltC) [UCQ54052.1]; DCF75_09190 [UCQ52957.1]; DCF75_12790 (MltF) [UCQ53593.1]
GH23+CBM50+CBM50 (1): DCF75_03060 (MltD) [UCQ54862.1]
GH24 (1): DCF75_08740 [UCQ52874.1]
GH73 (1): DCF75_10670 (FlgJ) [UCQ53219.1]
GH77 (1): DCF75_00845 (MalQ) [UCQ54471.1]
GH102 (1): DCF75_13055 (MltA) [UCQ53646.1]
GH103 (1): DCF75_04605 (MltB) [UCQ55130.1]
GH105 (1): DCF75_04505 [UCQ55111.1]
GH108 (2): DCF75_07660 [UCQ55700.1]; DCF75_11110 [UCQ53298.1]
GH154 (1): DCF75_04520 [UCQ55114.1]
GH186 (1): DCF75_11295 [UCQ53334.1]
GHnc (1): DCF75_06300 (MltG) [UCQ55454.1]
GT2 (8): DCF75_10455 (ArnC) [UCQ53180.1]; DCF75_07200 [UCQ55618.1]; DCF75_16270 [UCQ54210.1]; DCF75_07165 [UCQ55612.1]; DCF75_10850 [UCQ53249.1]; DCF75_11290 (MdoH) [UCQ53333.1]; DCF75_16315 [UCQ54219.1]; DCF75_00475 (BcsA) [UCQ54400.1]
GT4 (5): DCF75_16300 [UCQ54216.1]; DCF75_10825 [UCQ53245.1]; DCF75_16285 [UCQ54213.1]; DCF75_16280 [UCQ54212.1]; DCF75_16305 [UCQ54217.1]
GT5 (1): DCF75_00820 (GlgA) [UCQ54466.1]
GT9 (3): DCF75_16265 (RfaC) [UCQ54209.1]; DCF75_16295 (RfaQ) [UCQ54215.1]; DCF75_16260 (RfaF) [UCQ54208.1]
GT19 (1): DCF75_12900 (LpxB) [UCQ53615.1]
GT26 (1): DCF75_16100 (RffM) [UCQ54176.1]
GT28 (1): DCF75_13435 (MurG) [UCQ53713.1]
GT30 (1): DCF75_16310 (WaaA) [UCQ54218.1]
GT35 (3): DCF75_00850 (MalP) [UCQ54472.1]; DCF75_00815 (GlgP) [UCQ55988.1]; DCF75_03735 (GlgP) [UCQ54978.1]
GT51 (3): DCF75_13945 (MtgA) [UCQ53802.1]; DCF75_13155 (MrcB) [UCQ53661.1]; DCF75_00995 (MrcA) [UCQ54500.1]
GT56 (1): DCF75_16110 [UCQ54178.1]
GT83 (1): DCF75_10440 (ArnT) [UCQ53177.1]
GT119 (2): DCF75_13440 (FtsW) [UCQ53714.1]; DCF75_03900 (MrdB) [UCQ55009.1]
GT120 (1): DCF75_16105 (WzyE) [UCQ54177.1]
GT121 (1): DCF75_16275 [UCQ54211.1]
PL8 (2): DCF75_02555 [UCQ54779.1]; DCF75_02560 [UCQ54780.1]
CE9 (2): DCF75_04500 (NagA) [UCQ55855.1]; DCF75_04060 (NagA) [UCQ55034.1]
CE11 (1): DCF75_13405 (LpxC) [UCQ53709.1]
CBM34+GH13 (1): DCF75_12230 (MalZ) [UCQ53498.1]
CBM48+GH13 (2): DCF75_00835 (GlgB) [UCQ54469.1]; DCF75_00830 (GlgX) [UCQ54468.1]
CBM50 (1): DCF75_02760 (NlpD) [UCQ54818.1]
CBM50+CBM50 (1): DCF75_14975 (AmiB) [UCQ55962.1]